Polyketide sugar unit biosynthesis - Methylomicrobium lacus
KEGG pathway mlau00523
Organism: Methylomicrobium lacus (Prokaryotes > Bacteria > other Gammaproteobacteria > Methylomicrobium)
Genes are placed on KEGG's reference pathway by orthology. The organism may not use every step.
Only part of this genome's gene assignments is listed here.
Class: Metabolism > Metabolism of terpenoids and polyketides

dTDP-L-Rha biosynthesis, Glc-1P => dTDP-L-Rha (module M00793, complete in this genome):
1. D-Glucose 1-phosphate => dTDP-glucose. dTTP + D-Glucose 1-phosphate <=> Diphosphate + dTDP-glucose (R02328, EC 2.7.7.24). Catalysed by glucose-1-phosphate thymidylyltransferase: rfbA (ACEPPP_04840), rfbA (ACEPPP_06425).
2. dTDP-glucose => dTDP-4-oxo-6-deoxy-D-glucose. dTDP-glucose <=> dTDP-4-oxo-6-deoxy-D-glucose + H2O (R06513, EC 4.2.1.46). Catalysed by dTDP-glucose 4,6-dehydratase: rfbB (ACEPPP_06430).
3. dTDP-4-oxo-6-deoxy-D-glucose <=> dTDP-4-dehydro-beta-L-rhamnose (R06514, EC 5.1.3.13). Catalysed by dTDP-4-dehydrorhamnose 3,5-epimerase: rfbC (ACEPPP_06415), rfbC (ACEPPP_17835).
4. dTDP-4-dehydro-beta-L-rhamnose => dTDP-L-rhamnose. Reaction R02777.

Modules complete in this genome:
- dTDP-L-Rha biosynthesis, Glc-1P => dTDP-L-Rha (M00793)
